mRNA surveillance pathway - Alosa sapidissima (American shad)
KEGG pathway asad03015
Organism: Alosa sapidissima (American shad) (Eukaryotes > Animals > Fishes > other Teleostei)
The steps and any description are KEGG's general ones. This genome's genes are matched to them by orthology.
Class: Genetic Information Processing > Translation

Interactions and regulation (reference wiring, genes placed by orthology)
ncbp1 binds ncbp2 and upf1/121724762 [UPF1].
nudt21 binds 121698596 [CPSF6_7].
clp1 binds pcf11.
The complex of fip1l1b/fip1l1a + cpsf3 + cpsf2 + cpsf1 + cpsf4 binds the complex of wdr33 + wdr82 + ppp1cc group (ppp1cc, ppp1caa, 121689655 [PPP1C], 121699917 [PPP1C], 121711319 [PPP1C]) + ssu72.
nxf1b/121682008 [NXF] binds nxt2.
sympk binds the complex of cstf1 + cstf2 + cstf3.
msi2b group (msi2b, msi1b, dazap1, 121679724 [MSI], 121709208 [MSI]) binds pabpc4 group (pabpc4, pabpc1b, 121712953 [PABPC], 121721436 [PABPC]).
etf1a/121709530 [ETF1] binds the complex of upf1/121724762 [UPF1] + upf2 + upf3b/upf3a.
The complex of upf1/121724762 [UPF1] + upf2 + upf3b/upf3a binds gspt1/gspt1l.
gspt1/gspt1l binds pabpc4 group.
smg1 binds ppp2cb group (ppp2cb, ppp2cab, ppp2r1bb, ppp2r1ba, ppp2r2ab, ppp2r2d, ppp2r2ca, ppp2r2aa, ppp2r3c, ppp2r3b, ppp2r3a, ppp2r5eb, ppp2r5d, ppp2r5b, ppp2r5ca, ppp2r5a, ppp2r5ea, 121694111 [PPP2C], 121709327 [PPP2R5], 121711549 [PPP2R5]) and smg7.
smg1 activates upf1/121724762 [UPF1] by phosphorylation and binding.
smg7 binds smg5 and upf1/121724762 [UPF1].
smg5 binds upf1/121724762 [UPF1].
ppp2cb group binds smg5.

Genes
rnmt (121695350): (RefSeq) mRNA cap guanine-N7 methyltransferase [K00565; EC 2.1.1.56]
etf1a (121695076): peptide chain release factor subunit 1 [K03265]
121709530: peptide chain release factor subunit 1 [K03265]
gspt1 (121699718): peptide chain release factor subunit 3 [K03267]
gspt1l (121706227): peptide chain release factor subunit 3 [K03267]
ppp2r1bb (121688809): serine/threonine-protein phosphatase 2A regulatory subunit A [K03456]
ppp2r1ba (121708567): serine/threonine-protein phosphatase 2A regulatory subunit A [K03456]
ppp2r2ab (121679559): serine/threonine-protein phosphatase 2A regulatory subunit B [K04354]
ppp2r2d (121700403): serine/threonine-protein phosphatase 2A regulatory subunit B [K04354]
ppp2r2ca (121711723): serine/threonine-protein phosphatase 2A regulatory subunit B [K04354]
ppp2r2aa (121715036): serine/threonine-protein phosphatase 2A regulatory subunit B [K04354]
ppp2cb (121679969): (RefSeq) serine\/threonine-protein phosphatase 2A catalytic subunit beta isoform [K04382; EC 3.1.3.16]
121694111: serine\/threonine-protein phosphatase 2A catalytic subunit beta isoform-like [K04382; EC 3.1.3.16]
ppp2cab (121708545): (RefSeq) serine\/threonine-protein phosphatase 2A catalytic subunit alpha isoform [K04382; EC 3.1.3.16]
sympk (121724383): symplekin [K06100]
ppp1cc (121679722): (RefSeq) serine\/threonine-protein phosphatase PP1-gamma catalytic subunit A [K06269; EC 3.1.3.16]
121689655: serine\/threonine-protein phosphatase PP1-beta catalytic subunit [K06269; EC 3.1.3.16]
121699917: serine\/threonine-protein phosphatase alpha-2 isoform-like [K06269; EC 3.1.3.16]
ppp1caa (121705265): (RefSeq) protein phosphatase 1, catalytic subunit, alpha isozyme a [K06269; EC 3.1.3.16]
121711319: serine\/threonine-protein phosphatase PP1-beta catalytic subunit-like [K06269; EC 3.1.3.16]
smg1 (121704774): (RefSeq) LOW QUALITY PROTEIN: serine\/threonine-protein kinase SMG1 [K08873; EC 2.7.11.1]
smg5 (121720450): protein SMG5 [K11125]
ppp2r3c (121693002): serine/threonine-protein phosphatase 2A regulatory subunit B'' [K11583]
ppp2r3b (121695844): serine/threonine-protein phosphatase 2A regulatory subunit B'' [K11583]
ppp2r3a (121713344): serine/threonine-protein phosphatase 2A regulatory subunit B'' [K11583]
ppp2r5eb (121678093): serine/threonine-protein phosphatase 2A regulatory subunit B' [K11584]
ppp2r5d (121685746): serine/threonine-protein phosphatase 2A regulatory subunit B' [K11584]
ppp2r5b (121690371): serine/threonine-protein phosphatase 2A regulatory subunit B' [K11584]
ppp2r5ca (121693451): serine/threonine-protein phosphatase 2A regulatory subunit B' [K11584]
121709327: serine/threonine-protein phosphatase 2A regulatory subunit B' [K11584]
121711549: serine/threonine-protein phosphatase 2A regulatory subunit B' [K11584]
ppp2r5a (121711661): serine/threonine-protein phosphatase 2A regulatory subunit B' [K11584]
ppp2r5ea (121711772): serine/threonine-protein phosphatase 2A regulatory subunit B' [K11584]
ddx39b (121695320): (RefSeq) DEAD (Asp-Glu-Ala-Asp) box polypeptide 39B [K12812; EC 5.6.2.7]
acin1b (121689739): apoptotic chromatin condensation inducer in the nucleus [K12875]
rbm8a (121720420): RNA-binding protein 8A [K12876]
magoh (121677955): protein mago nashi [K12877]
alyref (121700278): THO complex subunit 4 [K12881]
121718159: THO complex subunit 4 [K12881]
ncbp1 (121681554): nuclear cap-binding protein subunit 1 [K12882]
ncbp2 (121678406): nuclear cap-binding protein subunit 2 [K12883]
eif4a3 (121719507): (RefSeq) eukaryotic initiation factor 4A-III [K13025; EC 5.6.2.7]
taf15 (121684235): RNA-binding protein FUS [K13098]
pnn (121693424): pinin [K13114]
pabpc4 (121693717): polyadenylate-binding protein [K13126]
pabpc1b (121695883): polyadenylate-binding protein [K13126]
121712953: polyadenylate-binding protein [K13126]
121721436: polyadenylate-binding protein [K13126]
srrm1 (121692960): serine/arginine repetitive matrix protein 1 [K13171]
rngtt (121711419): (RefSeq) mRNA-capping enzyme [K13917; EC 2.7.7.50, 3.6.1.74]
121682008: nuclear RNA export factor [K14284]
nxf1b (121708838): nuclear RNA export factor [K14284]
nxt2 (121695032): NTF2-related export protein 1/2 [K14285]
pym1 (121714126): partner of Y14 and mago [K14294]
casc3 (121705285): protein CASC3 [K14323]
sap18 (121688961): histone deacetylase complex subunit SAP18 [K14324]
upf1 (121711904): (RefSeq) regulator of nonsense transcripts 1 isoform X1 [K14326; EC 5.6.2.5, 5.6.2.3]
121724762: regulator of nonsense transcripts 1-like [K14326; EC 5.6.2.5, 5.6.2.3]
upf2 (121697157): regulator of nonsense transcripts 2 [K14327]
upf3b (121694666): regulator of nonsense transcripts 3 [K14328]
upf3a (121698391): regulator of nonsense transcripts 3 [K14328]
papolg (121685301): (RefSeq) poly(A) polymerase gamma [K14376; EC 2.7.7.19]
papola (121711542): (RefSeq) poly(A) polymerase alpha isoform X1 [K14376; EC 2.7.7.19]
pabpn1l (121681536): polyadenylate-binding protein 2 [K14396]
pabpn1 (121688153): polyadenylate-binding protein 2 [K14396]
nudt21 (121723303): cleavage and polyadenylation specificity factor subunit 5 [K14397]
121698596: LOW QUALITY PROTEIN: cleavage and polyadenylation specificity factor subunit 6-like [K14398]
clp1 (121694304): (RefSeq) polyribonucleotide 5'-hydroxyl-kinase Clp1 isoform X1 [K14399; EC 2.7.1.78]
pcf11 (121710015): pre-mRNA cleavage complex 2 protein Pcf11 [K14400]
cpsf1 (121695427): cleavage and polyadenylation specificity factor subunit 1 [K14401]
cpsf2 (121711713): cleavage and polyadenylation specificity factor subunit 2 [K14402]
cpsf3 (121711164): cleavage and polyadenylation specificity factor subunit 3 [K14403; EC 3.1.27.-]
cpsf4 (121704619): cleavage and polyadenylation specificity factor subunit 4 [K14404]
fip1l1b (121719408): pre-mRNA 3'-end-processing factor FIP1 [K14405]
fip1l1a (121724823): pre-mRNA 3'-end-processing factor FIP1 [K14405]
cstf1 (121706860): cleavage stimulation factor subunit 1 [K14406]
cstf2 (121693983): cleavage stimulation factor subunit 2 [K14407]
cstf3 (121681933): cleavage stimulation factor subunit 3 [K14408]
smg7 (121718807): protein SMG7 [K14409]
121679724: RNA-binding protein Musashi [K14411]
msi2b (121683593): RNA-binding protein Musashi [K14411]
121709208: RNA-binding protein Musashi [K14411]
msi1b (121715931): RNA-binding protein Musashi [K14411]
dazap1 (121724934): RNA-binding protein Musashi [K14411]
wdr82 (121707918): COMPASS component SWD2 [K14962]
wdr33 (121713863): polyadenylation factor subunit 2 [K15542]
ssu72 (121707202): (RefSeq) RNA polymerase II subunit A C-terminal domain phosphatase SSU72 [K15544; EC 3.1.3.16]
121706502: ATP-dependent RNA helicase DDX19B-like [K18655; EC 5.6.2.7]
ddx19a (121713952): (RefSeq) ATP-dependent RNA helicase DDX19A [K18655; EC 5.6.2.7]
gle1 (121715146): nucleoporin GLE1 [K18723]
tardbpb (121707212): TAR DNA-binding protein 43 [K23600]
tardbpa (121712929): TAR DNA-binding protein 43 [K23600]
